Pantothenate/CoA biosynthesis in Aminobacter aminovorans KCTC 2477

Genome GCF_001605015.1 (Alphaproteobacteria); 9 of 13 orthologous groups present.

- PanB, Ketopantoate hydroxymethyltransferase (COG0413; EC 2.1.2.11): AA2016_RS10740 (WP_067958705.1, 268 aa), AA2016_RS16390 (WP_067961546.1, 278 aa)
- PanE, Ketopantoate reductase (COG1893; EC 1.1.1.169): AA2016_RS19760 (WP_067962746.1, 346 aa), AA2016_RS27220 (WP_067965643.1, 339 aa), AA2016_RS32110 (WP_067969815.1, 362 aa)
- PanD, Aspartate 1-decarboxylase (COG0853; EC 4.1.1.11): AA2016_RS19910 (WP_067962830.1, 150 aa)
- GadA, Aspartate 1-decarboxylase (COG0076; EC 4.1.1.11): AA2016_RS08595 (WP_067957619.1, 473 aa), AA2016_RS18505 (WP_067962222.1, 470 aa)
- PanC, Pantothenate synthetase (pantoate--beta-alanine ligase, AMP-forming) (COG0414; EC 6.3.2.1): AA2016_RS16385 (WP_067961545.1, 281 aa)
- CoaA, Pantothenate kinase (COG1072; EC 2.7.1.33): AA2016_RS02075 (WP_067955166.1, 208 aa), AA2016_RS03885 (WP_067965886.1, 320 aa)
- CoaBC, Phosphopantothenoylcysteine synthetase (COG0452; EC 4.1.1.36;EC 6.3.2.5): AA2016_RS00580 (WP_067954610.1, 405 aa)
- CoaD, Phosphopantetheine adenylyltransferase (COG0669; EC 2.7.7.3): AA2016_RS18585 (WP_067962246.1, 166 aa)
- CoaE, Dephospho-CoA kinase (COG0237; EC 2.7.1.24): AA2016_RS04000 (WP_067955792.1, 196 aa)
Not found in this genome: aPPS (COG1701), PanK (COG5146), PoK (COG1829), CAB4 (COG1019)
